Tryptophan metabolism in Plasmodium berghei (strain Anka)
Subsystem of Path2Models BMID000000141731, a genome-scale metabolic model of Plasmodium berghei (strain Anka). It holds 2 reactions and 2 genes.
The model assigns no subsystems; reactions are grouped by the KEGG pathway of their KEGG reaction, so a group may be only a fragment of its pathway. Arrows are two-way because the pipeline did not curate directions.

- CoA + acetoacetyl-CoA(4-) <=> 2 acetyl-CoA(4-) in the intracellular. Acetyl-CoA:acetyl-CoA C-acetyltransferase (EC 2.3.1.16, 2.3.1.9), encoded by PB001025_03_0.
- CoA + 2-oxoadipate(2-) + NAD(+) <=> NADH(2-) + CO(2) + glutaryl-CoA(5-) in the intracellular. 2-oxoadipate dehydrogenase complex (EC 1.2.1.52, 1.2.4.2, 1.8.1.4, 2.3.1.61), encoded by PB001367_02_0.